Organism: Vibrio sagamiensis NBRC 104589. Proteins placed by automatic annotation (unreviewed entries).

Sub-pathway: CoA from (R)-pantothenate
Step 1 of 5: pantothenate kinase (EC 2.7.1.33). Genes: coaA (VSA01S_37700, A0A511QK12)
  (R)-pantothenate + ATP = (R)-4'-phosphopantothenate + ADP + H(+) [RHEA:16373]
Step 3 of 5: phosphopantothenoylcysteine decarboxylase (EC 4.1.1.36); phosphopantothenate--cysteine ligase (CTP) (EC 6.3.2.5). Genes: coaBC (VSA01S_21480, A0A511QFW1)
  N-[(R)-4-phosphopantothenoyl]-L-cysteine + H(+) = (R)-4'-phosphopantetheine + CO2 [RHEA:16793]
  (R)-4'-phosphopantothenate + L-cysteine + CTP = N-[(R)-4-phosphopantothenoyl]-L-cysteine + CMP + diphosphate + H(+) [RHEA:19397]
Step 4 of 5: pantetheine-phosphate adenylyltransferase (EC 2.7.7.3). Genes: coaD (VSA01S_21560, A0A511QFG4)
  (R)-4'-phosphopantetheine + ATP + H(+) = 3'-dephospho-CoA + diphosphate [RHEA:19801]
Step 5 of 5: dephospho-CoA kinase (EC 2.7.1.24). Genes: coaE (VSA01S_00190, A0A511Q9D2)
  3'-dephospho-CoA + ATP = ADP + CoA + H(+) [RHEA:18245]

Pathway: coenzyme A biosynthesis (cofactor biosynthesis) in Vibrio sagamiensis NBRC 104589.
